Target: Rab1b
Organism: Mus musculus (translated from human by orthology)
Identifier: Q9D1G1
Protein name: Ras-related protein Rab-1B

Regulation collected from pathway and interaction resources:
1. Binding partners, no direction known: Chm [BioGRID, HPRD; PMID 9437002]; Gdi1 [BioGRID, HINT, HPRD, SPIKE; PMID 8836150, 33961781, 35271311, 16713569]; Golga2 [HINT, HPRD, Lit-BM-17, SPIKE; PMID 11306556, 15796781, 35271311]; Mical1 [HPRD, SPIKE; PMID 15796781]; Ocrl [HINT, IntAct, Lit-BM-17; PMID 21378754, 25107275]; Rabif [HINT, HuRI, IntAct; PMID 33961781, 35271311, 32296183]; Rusc2 [DOMINO, HPRD, Lit-BM-17, SPIKE; PMID 15796781]